Organism: Prunus persica

Inferred computationally, by protein orthology, from the curated rice pathway; names of forms and residue numbers follow that pathway's proteins.

Steps in order:

1. Formation of GABA
Inputs: L-Glu
Outputs: CO2 + GABA
Compartment: cytosol
Enzyme or catalyst: GAD, glutamate decarboxylase activity (EC 4.1.1.15)
Where:
  L-Glu = L-glutamate(1-)
  GABA = gamma-aminobutyric acid zwitterion
  GAD = any of LOC18775971, LOC18793981
Next: step 2

2. Formation of succinic semialdehyde
Inputs: GABA + PYR
Outputs: L-Ala + SUCCSA
Compartment: mitochondrial matrix
Enzyme or catalyst: LOC18781566 [mitochondrion], 4-aminobutyrate:pyruvate transaminase activity (EC 2.6.1.96)
Where:
  PYR = pyruvate
  L-Ala = L-alanine zwitterion
  SUCCSA = 4-oxobutanoate
Next: step 3

3. Formation of succinate
Inputs: H2O + NAD+ [mitochondrial matrix] + SUCCSA [mitochondrial matrix]
Outputs: SUCCA [mitochondrial matrix] + NADH [mitochondrial matrix]
Enzyme or catalyst: LOC18778265 [mitochondrion], succinate-semialdehyde dehydrogenase (NAD+) activity (EC 1.2.1.24)
Where:
  SUCCA = succinate(2-)

Members (4): LOC18775971, LOC18778265, LOC18781566, LOC18793981

Name of the pathway: Glutamate degradation
Plant Reactome R-PPE-1119458; GO: GABA shunt (GO:0006540)

Part of: Amino acid catabolism